Carbohydrate-active enzymes of one genome, by CAZy family (locus or protein name [GenBank protein]).
Glycoside Hydrolases (GH) in 69 proteins; GlycosylTransferases (GT) in 104 proteins; Carbohydrate Esterases (CE) in 3 proteins; Carbohydrate-Binding Modules (CBM) in 6 proteins

GH1 (3): HN018_15625 [QKE92698.1]; HN018_01410 [QKE88886.1]; HN018_18820 (fragment) [QKE91811.1]
GH2 (1): HN018_00655 [QKE88758.1]
GH3 (3): HN018_10160 (NagZ) [QKE90350.1]; HN018_17460 [QKE91583.1]; HN018_00580 [QKE88746.1]
GH4 (1): HN018_11340 [QKE90547.1]
GH5 (8): HN018_01005 [QKE88818.1]; HN018_26200 (fragment) [QKE93646.1]; HN018_18315 [QKE91726.1]; HN018_13605 [QKE90937.1]; HN018_26165 [QKE93796.1]; HN018_06990 [QKE89820.1]; HN018_13630 [QKE90941.1]; HN018_13595 [QKE90936.1]
GH8 (1): HN018_07140 [QKE89849.1]
GH13 (5): HN018_07305 (TreS) [QKE89877.1]; HN018_07310 [QKE92499.1]; HN018_15540 [QKE91269.1]; HN018_19030 (TreY) [QKE91843.1]; HN018_12665 [QKE90782.1]
GH15 (6): HN018_07915 [QKE89982.1]; HN018_24055 [QKE93249.1]; HN018_22235 [QKE92941.1]; HN018_20695 [QKE92131.1]; HN018_11230 [QKE92597.1]; HN018_02630 [QKE89093.1]
GH16 (2): HN018_07280 [QKE89872.1]; HN018_00670 [QKE88761.1]
GH23 (5): HN018_14775 [QKE91141.1]; HN018_09805 [QKE90294.1]; HN018_01845 [QKE88955.1]; HN018_19255 [QKE91884.1]; HN018_20645 [QKE92122.1]
GH30 (1): HN018_06980 [QKE89818.1]
GH35 (1): HN018_00980 [QKE88813.1]
GH36 (1): HN018_17715 [QKE91624.1]
GH37 (1): HN018_01950 (TreF) [QKE88972.1]
GH42 (2): HN018_17710 [QKE92768.1]; HN018_15720 [QKE91301.1]
GH52 (1): HN018_07565 [QKE89921.1]
GH65 (1): HN018_25465 [QKE93513.1]
GH77 (1): HN018_07295 (MalQ) [QKE89875.1]
GH92 (1): HN018_14410 [QKE91079.1]
GH102 (1): HN018_12310 [QKE90716.1]
GH103 (1): HN018_10720 [QKE90444.1]
GH108 (2): HN018_07010 [QKE89824.1]; HN018_10765 [QKE90452.1]
GH146 (1): HN018_00970 [QKE92343.1]
GH176 (2): HN018_01755 [QKE92367.1]; HN018_25535 (fragment) [QKE93520.1]
GH186 (1): HN018_15825 [QKE91318.1]
GHnc (10): HN018_10940 [QKE90482.1]; HN018_26985 [QKE93770.1]; HN018_04475 [QKE89390.1]; HN018_28075 [QKE93984.1]; HN018_02280 [QKE89033.1]; HN018_23395 [QKE93131.1]; HN018_11860 [QKE90635.1]; HN018_20505 [QKE92100.1]; HN018_16035 [QKE91354.1]; HN018_09530 [QKE90249.1]
GT1 (2): HN018_13030 [QKE90837.1]; HN018_09240 [QKE90205.1]
GT2 (22): HN018_15310 [QKE91230.1]; HN018_08550 [QKE90094.1]; HN018_00160 [QKE88676.1]; HN018_15820 (MdoH) [QKE91317.1]; HN018_20175 [QKE92042.1]; HN018_13615 [QKE90939.1]; HN018_06035 [QKE92464.1]; HN018_04055 [QKE89314.1]; HN018_10190 [QKE90355.1]; HN018_18760 [QKE91802.1]; HN018_00625 [QKE88753.1]; HN018_18855 (MdoH) [QKE91818.1]; HN018_21115 [QKE92200.1]; HN018_08850 [QKE90143.1]; HN018_00335 [QKE88707.1]; HN018_16755 [QKE92739.1]; HN018_04630 [QKE89416.1]; HN018_07125 (BcsA) [QKE89846.1]; HN018_01515 [QKE88903.1]; HN018_17665 [QKE92766.1]; HN018_12945 [QKE90825.1]; HN018_20260 [QKE92058.1]
GT2+GT2 (2): HN018_00130 [QKE88671.1]; HN018_06485 [QKE89732.1]
GT2+GT2+GTnc (3): HN018_01475 [QKE88898.1]; HN018_01460 [QKE88895.1]; HN018_18710 [QKE91795.1]
GT2+GT4 (2): HN018_00675 [QKE88762.1]; HN018_17415 [QKE91574.1]
GT2+GTnc (2): HN018_16090 [QKE91362.1]; HN018_21250 [QKE92224.1]
GT4 (30): HN018_16780 [QKE91469.1]; HN018_08975 [QKE90160.1]; HN018_20150 [QKE92037.1]; HN018_10200 [QKE90357.1]; HN018_18815 [QKE91810.1]; HN018_05100 [QKE89502.1]; HN018_07790 [QKE89959.1]; HN018_16080 [QKE91360.1]; HN018_00870 [QKE92340.1]; HN018_00610 [QKE88750.1]; HN018_10990 [QKE90490.1]; HN018_10985 [QKE90489.1]; HN018_00855 [QKE88793.1]; HN018_06220 [QKE92471.1]; HN018_09025 [QKE90168.1]; HN018_13620 [QKE90940.1]; HN018_20145 [QKE92036.1]; HN018_07265 [QKE89869.1]; HN018_08730 [QKE90122.1]; HN018_14235 [QKE91048.1]; HN018_05115 [QKE89505.1]; HN018_08970 [QKE90159.1]; HN018_20585 [QKE92112.1]; HN018_13575 [QKE90932.1]; HN018_11625 [QKE90596.1]; HN018_08985 [QKE90162.1]; HN018_20525 [QKE92103.1]; HN018_07690 [QKE89943.1]; HN018_10195 [QKE90356.1]; HN018_16220 [QKE91384.1]
GT4+GT2 (2): HN018_16620 [QKE91443.1]; HN018_19605 (fragment) [QKE91945.1]
GT4+GT4 (1): HN018_16610 [QKE92734.1]
GT4+GT4+GT4 (1): HN018_20520 [QKE92102.1]
GT9 (1): HN018_07795 [QKE89960.1]
GT19 (1): HN018_11645 (LpxB) [QKE92610.1]
GT20 (2): HN018_16825 [QKE91477.1]; HN018_07290 [QKE89874.1]
GT21 (2): HN018_02130 [QKE89003.1]; HN018_06635 [QKE92488.1]
GT26 (2): HN018_13585 [QKE90934.1]; HN018_18335 [QKE91730.1]
GT28 (1): HN018_14065 (MurG) [QKE91021.1]
GT30 (1): HN018_21175 [QKE92211.1]
GT32 (1): HN018_08545 [QKE90093.1]
GT51 (2): HN018_02470 [QKE89065.1]; HN018_00350 [QKE88710.1]
GT84+GH189+GH94 (1): HN018_25585 [QKE93526.1]
GT87 (1): HN018_18300 [QKE91723.1]
GT107 (1): HN018_09035 [QKE90170.1]
GT119 (2): HN018_17425 (RodA) [QKE91576.1]; HN018_14060 [QKE91020.1]
GTnc (9): HN018_20140 [QKE92035.1]; HN018_18700 [QKE91793.1]; HN018_01395 [QKE88884.1]; HN018_00125 [QKE88670.1]; HN018_18360 [QKE91733.1]; HN018_14930 [QKE91166.1]; HN018_08490 [QKE90085.1]; HN018_14940 [QKE91168.1]; HN018_18320 [QKE91727.1]
GTnc+CBM47 (1): HN018_06440 [QKE89725.1]
CE4 (1): HN018_08815 (PuuE) [QKE90137.1]
CE9 (1): HN018_21200 (NagA) [QKE92214.1]
CE11 (1): HN018_14145 [QKE92659.1]
CBM47 (1): HN018_01470 [QKE88897.1]
CBM48+GH13 (4): HN018_19020 (GlgX) [QKE92808.1]; HN018_19025 (TreZ) [QKE91842.1]; HN018_07300 (GlgB) [QKE89876.1]; HN018_05025 (GlgX) [QKE89488.1]

Together, these records describe Acetobacteraceae bacterium PAMC 26569.